histamine signaling pathway, immunological
Pan paniscus, Rat Genome Database Pathway Ontology annotations

Histamine signaling is important for the central and to some extent the peripheral nervous systems and is also involved in the immune responses. Histamine signaling engages four G-protein coupled receptors (GPCR). In the immune system/inflammatory it involves receptors H2 and H4. H2 couples to Galphas.

Identifier: PW:0002119
Parent terms: is a signaling pathway pertinent to immunity; is a histamine signaling pathway
Evidence codes: ISO sequence orthology

Genes annotated directly: ISO from SMPDB (9):
ADCY2 CREB1 ESR1 GNAS GNB1 GNG12 HRH2 PPP1CA PRKACB
